# Inositol phosphate metabolism - Halococcus dombrowskii
KEGG pathway hdo00562
Organism: Halococcus dombrowskii (Prokaryotes > Archaea > Methanobacteriota > Halococcus)
Projected from a reference pathway through KEGG orthologs, so not all of it need apply to this organism.
Class: Metabolism > Carbohydrate metabolism

## Reactions
1D-myo-Inositol 3-phosphate => myo-Inositol. 1D-myo-Inositol 3-phosphate + H2O <=> myo-Inositol + Orthophosphate (R01187, EC 3.1.3.25). Catalysed by myo-inositol-1(or 4)-monophosphatase: MUK72_05765.
Inositol 1-phosphate => myo-Inositol. Inositol 1-phosphate + H2O <=> myo-Inositol + Orthophosphate (R01185, EC 3.1.3.25). Catalysed by myo-inositol-1(or 4)-monophosphatase: MUK72_05765.
3-Oxopropanoate => Acetyl-CoA. 3-Oxopropanoate + CoA + NAD+ <=> Acetyl-CoA + CO2 + NADH + H+ (R00705, EC 1.2.1.18, 1.2.1.27). Catalysed by malonate-semialdehyde dehydrogenase (acetylating) / methylmalonate-semialdehyde dehydrogenase: MUK72_16620.
3-Oxopropanoate => Acetyl-CoA. 3-Oxopropanoate + CoA + NADP+ <=> Acetyl-CoA + CO2 + NADPH + H+ (R00706, EC 1.2.1.18). Catalysed by malonate-semialdehyde dehydrogenase (acetylating) / methylmalonate-semialdehyde dehydrogenase: MUK72_16620.
Glycerone phosphate => D-Glyceraldehyde 3-phosphate. D-Glyceraldehyde 3-phosphate <=> Glycerone phosphate (R01015, EC 5.3.1.1). Catalysed by triosephosphate isomerase (TIM): tpiA (MUK72_07290).
myo-Inositol 4-phosphate => myo-Inositol. myo-Inositol 4-phosphate + H2O <=> myo-Inositol + Orthophosphate (R01186, EC 3.1.3.25). Catalysed by myo-inositol-1(or 4)-monophosphatase: MUK72_05765.
D-Glucose 6-phosphate <=> 1D-myo-Inositol 3-phosphate (R07324, EC 5.5.1.4). Catalysed by myo-inositol-1-phosphate synthase: MUK72_09680.
